Other glycan degradation - Pseudarthrobacter defluvii
KEGG pathway pdel00511
Organism: Pseudarthrobacter defluvii (Prokaryotes > Bacteria > Actinomycetota > Pseudarthrobacter)
Genes are placed on KEGG's reference pathway by orthology. The organism may not use every step.
Only part of this genome's gene assignments is listed here.
Class: Metabolism > Glycan biosynthesis and metabolism

[Genes]
- JCQ34_18355: DUF4981 domain-containing protein [K01190; EC 3.2.1.23]
- JCQ34_03855: alpha-mannosidase [K01191; EC 3.2.1.24]
- JCQ34_04350: alpha-L-fucosidase [K01206; EC 3.2.1.51]
